A KEGG organism pathway
Organism: Bacillus safensis (Prokaryotes > Bacteria > Bacilli > Bacillus)
Derived from the reference map by orthology, which does not show that the pathway is active here.

Reactions
* D-Glucose 1-phosphate => UDP-glucose. UTP + D-Glucose 1-phosphate <=> Diphosphate + UDP-glucose (R00289, EC 2.7.7.9). Catalysed by UTP--glucose-1-phosphate uridylyltransferase: BSL056_17830, BSL056_10155.
* D-Glucose 1-phosphate <=> D-Glucose 6-phosphate (R08639, EC 5.4.2.2). Catalysed by phosphoglucomutase: BSL056_04680.
* D-Glucose 1-phosphate => CDP-glucose. CTP + D-Glucose 1-phosphate <=> Diphosphate + CDP-glucose (R00956, EC 2.7.7.33). Catalysed by glucose-1-phosphate cytidylyltransferase: BSL056_03520.
* D-Glucose => D-Glucose 6-phosphate. ATP + D-Glucose <=> ADP + D-Glucose 6-phosphate (R00299, EC 2.7.1.2). Catalysed by glucokinase: BSL056_12270.
* D-Glucose 6-phosphate <=> D-Fructose 6-phosphate (R00771, EC 5.3.1.9). Catalysed by glucose-6-phosphate isomerase: BSL056_15840.
* alpha,alpha'-Trehalose 6-phosphate => D-Glucose + D-Glucose 6-phosphate. H2O + alpha,alpha'-Trehalose 6-phosphate <=> D-Glucose + D-Glucose 6-phosphate (R00837, EC 3.2.1.122, 3.2.1.93). Catalysed by trehalose-6-phosphate hydrolase: BSL056_03820; maltose-6'-phosphate glucosidase: BSL056_03450.
* alpha,alpha-Trehalose => alpha,alpha'-Trehalose 6-phosphate. alpha,alpha-Trehalose + Protein N(pi)-phospho-L-histidine <=> alpha,alpha'-Trehalose 6-phosphate + Protein histidine (R02780, EC 2.7.1.201). Catalysed by sugar PTS system EIIA component: BSL056_10965; trehalose PTS system EIIBC or EIIBCA component: BSL056_03815.
* Cellobiose => 6-Phospho-beta-D-glucosyl-(1,4)-D-glucose. Protein N(pi)-phospho-L-histidine + Cellobiose <=> Protein histidine + 6-Phospho-beta-D-glucosyl-(1,4)-D-glucose (R11172, EC 2.7.1.205). Catalysed by cellobiose PTS system EIIA component: BSL056_11790, BSL056_19110, BSL056_19280; cellobiose PTS system EIIB component: BSL056_11795, BSL056_19120, BSL056_19285; cellobiose PTS system EIIC component: BSL056_11785, BSL056_19115, BSL056_19295.
* 6-Phospho-beta-D-glucosyl-(1,4)-D-glucose => D-Glucose 6-phosphate + D-Glucose. 6-Phospho-beta-D-glucosyl-(1,4)-D-glucose + H2O <=> D-Glucose + D-Glucose 6-phosphate (R00839, EC 3.2.1.86). Catalysed by 6-phospho-beta-glucosidase: BSL056_03480, BSL056_19105; 6-phospho-beta-glucosidase: BSL056_11780, BSL056_01325, BSL056_19410, BSL056_09855, BSL056_19730, BSL056_19830, BSL056_19290.
* Cellulose => Cellodextrin. Cellulose + H2O <=> Cellulose + Cellodextrin (R11307, EC 3.2.1.4). Catalysed by endoglucanase: BSL056_08085.
* Cellodextrin <=> Cellobiose (R11308, EC 3.2.1.4). Catalysed by endoglucanase: BSL056_08085.
* Maltose => Maltose 6'-phosphate. Protein N(pi)-phospho-L-histidine + Maltose <=> Protein histidine + Maltose 6'-phosphate (R04111, EC 2.7.1.208). Catalysed by alpha-glucoside PTS system EIICB component: BSL056_03445; sugar PTS system EIIA component: BSL056_10965.
* Maltose 6'-phosphate => D-Glucose + D-Glucose 6-phosphate. H2O + Maltose 6'-phosphate <=> D-Glucose + D-Glucose 6-phosphate (R00838, EC 3.2.1.122). Catalysed by maltose-6'-phosphate glucosidase: BSL056_03450.
* Sucrose => D-Glucose + D-Fructose. Sucrose + H2O <=> D-Fructose + D-Glucose (R00801, EC 3.2.1.26). Catalysed by beta-fructofuranosidase: BSL056_18875.
* D-Fructose => D-Fructose 6-phosphate. ATP + D-Fructose <=> ADP + D-Fructose 6-phosphate (R00760, EC 2.7.1.4). Catalysed by fructokinase: BSL056_01345, BSL056_16810.
* Sucrose => Sucrose 6-phosphate. Sucrose + Protein N(pi)-phospho-L-histidine <=> Sucrose 6-phosphate + Protein histidine (R00811, EC 2.7.1.211). Catalysed by sucrose PTS system EIIBCA or EIIBC component: BSL056_18880, BSL056_01020.
* Sucrose 6-phosphate => D-Fructose + D-Glucose 6-phosphate. Sucrose 6-phosphate + H2O <=> D-Fructose + D-Glucose 6-phosphate (R03921, EC 3.2.1.26). Catalysed by beta-fructofuranosidase: BSL056_18875.

The pathway described above: Starch and sucrose metabolism - Bacillus safensis
KEGG pathway bsaf00500
Class: Metabolism > Carbohydrate metabolism
